pentose phosphate pathway (non-oxidative branch)

Organism: Miscanthus sinensis
Source: MsinensisCyc enzyme list, placed on PMN pathways by enzyme name (computationally predicted pathway/genome database)

Identifier: NONOXIPENT-PWY
Pathway class: Pentose Phosphate Pathways
Part of: pentose phosphate pathway
Linked pathways: D-ribulose 5-phosphate -> pentose phosphate pathway (oxidative branch) I
Evidence in the reference record: experimental

Summary (from the reference record of this pathway):
General Information: The pentose phosphate pathway is an alternative way of oxidizing glucose. This oxidation is coupled with NADPH synthesis. The pathway has two primary reaction sequences: the pentose phosphate pathway (oxidative branch) I and the pentose phosphate pathway (non-oxidative branch). In the former, β-D-glucose 6-phosphate is oxidized to D-ribulose 5-phosphate; this step is the source of reducing equivalents for biosynthesis reactions in the shape of NADPH. The subsequent non-oxidative portion (the branch represented here) represents a series of transaldolase and transketolase reactions, in which D-ribulose 5-phosphate is converted into β-D-fructofuranose 6-phosphate and D-glyceraldehyde 3-phosphate. As a result this pathway is a source of reducing power and is also important for the conversion of hexoses to pentoses. This pathway is usually understood to be cytosolic. However, it was shown in spinach that the complete set of pentose phosphate pathway enzymes could be found in the chloroplasts of leaf cells, whereas only enzymes covering the first two steps of the pathway could be found in the cytosol [PMID 12228497]. Additional information on the pathway and its enzymatic regulation can be found in.

Reaction steps:
1. D-ribulose 5-phosphate <=> D-xylulose 5-phosphate (EC 5.1.3.1; RIBULP3EPIM-RXN)
   enzyme: ribulose-phosphate 3-epimerase, encoded by Misin02G462200, Misin04G239900, Misin01G470500, Misin03G216500
2. D-ribulose 5-phosphate <=> D-ribose 5-phosphate (EC 5.3.1.6; RIB5PISOM-RXN)
   enzyme: ribose-5-phosphate isomerase, encoded by Misin15G144400, Misin05G165600, Misin02G046300, Misin04G050500, Misin01G075400, MisinT249000
3. D-ribose 5-phosphate + D-xylulose 5-phosphate <=> D-sedoheptulose 7-phosphate + D-glyceraldehyde 3-phosphate (EC 2.2.1.1; 1TRANSKETO-RXN)
   enzyme: transketolase, encoded by Misin11G031500, Misin12G038700, Misin19G022700, Misin01G242500, Misin17G073700, Misin17G073800, Misin17G076800, Misin16G069300, Misin18G024300, Misin18G049100
   follows step 1
4. D-sedoheptulose 7-phosphate + D-glyceraldehyde 3-phosphate <=> β-D-fructofuranose 6-phosphate + D-erythrose 4-phosphate (EC 2.2.1.2; TRANSALDOL-RXN)
   enzyme: transaldolase, encoded by Misin07G511100, Misin05G406500, Misin13G025900, Misin13G025800, Misin07G170000, Misin06G373500
5. D-erythrose 4-phosphate + D-xylulose 5-phosphate <=> β-D-fructofuranose 6-phosphate + D-glyceraldehyde 3-phosphate (EC 2.2.1.1; 2TRANSKETO-RXN)
   enzyme: transketolase, encoded by Misin11G031500, Misin12G038700, Misin19G022700, Misin01G242500, Misin17G073700, Misin17G073800, Misin17G076800, Misin16G069300, Misin18G024300, Misin18G049100

Genes (26): Misin02G462200, Misin04G239900, Misin01G470500, Misin03G216500, Misin15G144400, Misin05G165600, Misin02G046300, Misin04G050500, Misin01G075400, MisinT249000, Misin11G031500, Misin12G038700, Misin19G022700, Misin01G242500, Misin17G073700, Misin17G073800, Misin17G076800, Misin16G069300, Misin18G024300, Misin18G049100, Misin07G511100, Misin05G406500, Misin13G025900, Misin13G025800, Misin07G170000, Misin06G373500
